L-tryptophan biosynthesis in Labrys okinawensis

Class: Amino-acid biosynthesis. Proteins placed by automatic annotation (unreviewed entries).

Sub-pathway: L-tryptophan from chorismate
Step 1 of 5: anthranilate synthase (EC 4.1.3.27). Genes: trpE (C5L14_24345, A0A2S9Q6X6), C5L14_22705 (A0A2S9Q7I6)
  chorismate + L-glutamine = anthranilate + pyruvate + L-glutamate + H(+) [RHEA:21732]
Step 2 of 5: anthranilate phosphoribosyltransferase (EC 2.4.2.18). Genes: trpD (C5L14_24365, A0A2S9Q701)
  N-(5-phospho-beta-D-ribosyl)anthranilate + diphosphate = 5-phospho-alpha-D-ribose 1-diphosphate + anthranilate [RHEA:11768]
Step 3 of 5: phosphoribosylanthranilate isomerase (EC 5.3.1.24). Genes: trpF (C5L14_17470, A0A2S9QAI1)
  N-(5-phospho-beta-D-ribosyl)anthranilate = 1-(2-carboxyphenylamino)-1-deoxy-D-ribulose 5-phosphate [RHEA:21540]
Step 4 of 5: indole-3-glycerol-phosphate synthase (EC 4.1.1.48). Genes: trpC (C5L14_24370, A0A2S9Q6W0)
  1-(2-carboxyphenylamino)-1-deoxy-D-ribulose 5-phosphate + H(+) = (1S,2R)-1-C-(indol-3-yl)glycerol 3-phosphate + CO2 + H2O [RHEA:23476]
Step 5 of 5: tryptophan synthase (EC 4.2.1.20). Genes: trpA (C5L14_17480, A0A2S9Q9L5), trpB (C5L14_17475, A0A2S9Q9M7)
  (1S,2R)-1-C-(indol-3-yl)glycerol 3-phosphate + L-serine = D-glyceraldehyde 3-phosphate + L-tryptophan + H2O [RHEA:10532]
